Glycolysis / Gluconeogenesis - Legionella hackeliae
KEGG pathway lha00010
Organism: Legionella hackeliae (Prokaryotes > Bacteria > other Gammaproteobacteria > Legionella)
Derived from the reference map by orthology, which does not show that the pathway is active here.
Class: Metabolism > Carbohydrate metabolism

[Glycolysis (Embden-Meyerhof pathway), glucose => pyruvate (module M00001, complete in this genome)]
(1) alpha-D-Glucose => alpha-D-Glucose 6-phosphate. ATP + alpha-D-Glucose <=> ADP + alpha-D-Glucose 6-phosphate (R01786, EC 2.7.1.2). Catalysed by glucokinase: glk (LHA_1517).
(2) alpha-D-Glucose 6-phosphate <=> D-Fructose 6-phosphate (R13199, EC 5.3.1.9). Catalysed by glucose-6-phosphate isomerase: pgi (LHA_1206).
(3) D-Fructose 6-phosphate => D-Fructose 1,6-bisphosphate. ATP + D-Fructose 6-phosphate <=> ADP + D-Fructose 1,6-bisphosphate (R00756, EC 2.7.1.11). Catalysed by ATP-dependent phosphofructokinase / diphosphate-dependent phosphofructokinase: LHA_0942.
(4) D-Fructose 1,6-bisphosphate <=> Glycerone phosphate + D-Glyceraldehyde 3-phosphate (R01068, EC 4.1.2.13). Catalysed by fructose-bisphosphate aldolase, class I: FBA (LHA_0577).
(5) Glycerone phosphate <=> D-Glyceraldehyde 3-phosphate. D-Glyceraldehyde 3-phosphate <=> Glycerone phosphate (R01015, EC 5.3.1.1). Catalysed by triosephosphate isomerase (TIM): tpi (LHA_2996).
(6) D-Glyceraldehyde 3-phosphate <=> 3-Phospho-D-glyceroyl phosphate. D-Glyceraldehyde 3-phosphate + Orthophosphate + NAD+ <=> 3-Phospho-D-glyceroyl phosphate + NADH + H+ (R01061, EC 1.2.1.12). Catalysed by glyceraldehyde 3-phosphate dehydrogenase (phosphorylating): epd (LHA_0270).
(7) 3-Phospho-D-glyceroyl phosphate <=> 3-Phospho-D-glycerate. ATP + 3-Phospho-D-glycerate <=> ADP + 3-Phospho-D-glyceroyl phosphate (R01512, EC 2.7.2.3). Catalysed by phosphoglycerate kinase: pgk (LHA_0271).
(8) 3-Phospho-D-glycerate <=> 2-Phospho-D-glycerate. 2-Phospho-D-glycerate <=> 3-Phospho-D-glycerate (R01518, EC 5.4.2.12). Catalysed by 2,3-bisphosphoglycerate-independent phosphoglycerate mutase: gpmI (LHA_0603).
(9) 2-Phospho-D-glycerate <=> Phosphoenolpyruvate. 2-Phospho-D-glycerate <=> Phosphoenolpyruvate + H2O (R00658, EC 4.2.1.11). Catalysed by enolase 1/2/3: eno (LHA_2685).
(10) Phosphoenolpyruvate => Pyruvate. ATP + Pyruvate <=> ADP + Phosphoenolpyruvate (R00200, EC 2.7.1.40). Catalysed by pyruvate kinase: pykA (LHA_0272).

[Pyruvate oxidation, pyruvate => acetyl-CoA (module M00307, complete in this genome)]
(1) Pyruvate + Thiamin diphosphate => 2-(alpha-Hydroxyethyl)thiamine diphosphate. Pyruvate + Thiamin diphosphate <=> 2-(alpha-Hydroxyethyl)thiamine diphosphate + CO2 (R00014, EC 1.2.4.1). Catalysed by pyruvate dehydrogenase E1 component: aceE (LHA_1897).
(2) 2-(alpha-Hydroxyethyl)thiamine diphosphate + Enzyme N6-(lipoyl)lysine <=> [Dihydrolipoyllysine-residue acetyltransferase] S-acetyldihydrolipoyllysine + Thiamin diphosphate (R03270, EC 1.2.4.1). Catalysed by pyruvate dehydrogenase E1 component: aceE.
(3) [Dihydrolipoyllysine-residue acetyltransferase] S-acetyldihydrolipoyllysine <=> Acetyl-CoA + Enzyme N6-(dihydrolipoyl)lysine. Acetyl-CoA + Enzyme N6-(dihydrolipoyl)lysine <=> CoA + [Dihydrolipoyllysine-residue acetyltransferase] S-acetyldihydrolipoyllysine (R02569, EC 2.3.1.12). Catalysed by pyruvate dehydrogenase E2 component (dihydrolipoyllysine-residue acetyltransferase): aceF (LHA_1896).
Alternative to steps 1-3: Pyruvate => Acetyl-CoA. Pyruvate + CoA + NAD+ <=> Acetyl-CoA + CO2 + NADH + H+ (R00209, EC 1.2.1.104). Catalysed by pyruvate dehydrogenase E1 component: aceE; dihydrolipoyl dehydrogenase: lpdA (LHA_1895); pyruvate dehydrogenase E2 component (dihydrolipoyllysine-residue acetyltransferase): aceF. Alternatively: 2 Reduced ferredoxin + Acetyl-CoA + CO2 + 2 H+ <=> 2 Oxidized ferredoxin + Pyruvate + CoA (R01196, EC 1.2.7.11). Catalysed by 2-oxoglutarate/2-oxoacid ferredoxin oxidoreductase subunit alpha: korA (LHA_2143); 2-oxoglutarate/2-oxoacid ferredoxin oxidoreductase subunit beta: korB (LHA_2142).
(4) Enzyme N6-(dihydrolipoyl)lysine <=> Enzyme N6-(lipoyl)lysine. Enzyme N6-(dihydrolipoyl)lysine + NAD+ <=> Enzyme N6-(lipoyl)lysine + NADH + H+ (R07618, EC 1.8.1.4). Catalysed by dihydrolipoyl dehydrogenase: lpdA.

[Further reactions]
beta-D-Glucose => beta-D-Glucose 6-phosphate. ATP + beta-D-Glucose <=> ADP + beta-D-Glucose 6-phosphate (R01600, EC 2.7.1.2). Catalysed by glucokinase: glk.
alpha-D-Glucose 6-phosphate <=> beta-D-Glucose 6-phosphate (R02739, EC 5.3.1.9). Catalysed by glucose-6-phosphate isomerase: pgi.
alpha-D-Glucose 6-phosphate <=> beta-D-Fructose 6-phosphate (R02740, EC 5.3.1.9). Catalysed by glucose-6-phosphate isomerase: pgi.
D-Fructose 6-phosphate <=> D-Fructose 1,6-bisphosphate. Diphosphate + D-Fructose 6-phosphate <=> Orthophosphate + D-Fructose 1,6-bisphosphate (R00764, EC 2.7.1.90). Catalysed by ATP-dependent phosphofructokinase / diphosphate-dependent phosphofructokinase: LHA_0942.
Pyruvate <=> Phosphoenolpyruvate. ATP + Pyruvate + H2O <=> AMP + Phosphoenolpyruvate + Orthophosphate (R00199, EC 2.7.9.2). Catalysed by pyruvate, water dikinase: ppsA (LHA_1228).
Acetate => Acetyl-CoA. ATP + Acetate + CoA <=> AMP + Diphosphate + Acetyl-CoA (R00235, EC 6.2.1.1). Catalysed by acetyl-CoA synthetase: acsA (LHA_0283).
Ethanol <=> Acetaldehyde. Ethanol + NADP+ <=> Acetaldehyde + NADPH + H+ (R00746, EC 1.1.1.2). Catalysed by alcohol/geraniol dehydrogenase (NADP+): yjgB (LHA_2572); alcohol dehydrogenase (NADP+): yahK (LHA_2848).
Ethanol <=> Acetaldehyde. Ethanol + NAD+ <=> Acetaldehyde + NADH + H+ (R00754, EC 1.1.1.1). Catalysed by alcohol dehydrogenase, propanol-preferring: adhA (LHA_1828).
D-Glucose 1-phosphate <=> alpha-D-Glucose 6-phosphate (R00959, EC 5.4.2.2). Catalysed by phosphomannomutase / phosphoglucomutase: algC (LHA_1994), algC (LHA_0493).

[Modules complete in this genome]
Glycolysis, core module involving three-carbon compounds (M00002)
Glycolysis (Embden-Meyerhof pathway), glucose => pyruvate (M00001)
Pyruvate oxidation, pyruvate => acetyl-CoA (M00307)
